L-threonine biosynthesis in Nonomuraea fuscirosea

Class: Amino-acid biosynthesis. Proteins placed by automatic annotation (unreviewed entries).

Sub-pathway: L-threonine from L-aspartate
Step 1 of 5: aspartate kinase (EC 2.7.2.4). Genes: B0I32_11084 (A0A2T0MX07)
  L-aspartate + ATP = 4-phospho-L-aspartate + ADP [RHEA:23776]
Step 2 of 5: aspartate-semialdehyde dehydrogenase (EC 1.2.1.11). Genes: asd (B0I32_11085, A0A2T0MX47)
  L-aspartate 4-semialdehyde + phosphate + NADP(+) = 4-phospho-L-aspartate + NADPH + H(+) [RHEA:24284]
Step 3 of 5: homoserine dehydrogenase (EC 1.1.1.3). Genes: B0I32_12064 (A0A2T0MN22)
  L-homoserine + NAD(+) = L-aspartate 4-semialdehyde + NADH + H(+) [RHEA:15757]
  L-homoserine + NADP(+) = L-aspartate 4-semialdehyde + NADPH + H(+) [RHEA:15761]
Step 3 of 5: homoserine dehydrogenase (EC 1.1.1.3). Genes: B0I32_105239 (A0A2T0N3P3)
  L-homoserine + NADP(+) = L-aspartate 4-semialdehyde + NADPH + H(+) [RHEA:15761]
Step 4 of 5: homoserine kinase (EC 2.7.1.39). Genes: thrB (B0I32_12069, A0A2T0MN64)
  L-homoserine + ATP = O-phospho-L-homoserine + ADP + H(+) [RHEA:13985]
Step 5 of 5: threonine synthase (EC 4.2.3.1). Genes: B0I32_12068 (A0A2T0MN25), B0I32_106411 (A0A2T0N2S5)
  O-phospho-L-homoserine + H2O = L-threonine + phosphate [RHEA:10840]
